MapMan bin: Cell cycle organisation > DNA replication > elongation > DNA-tracking platform > PCNA sliding clamp loader complex > component RFC5
Species: Lolium perenne
Database: MapMan bin assignment (PLAZA 5.0)
Identifier: 13.2.3.4.2.5
Parent bin: Cell cycle organisation > DNA replication > elongation > DNA-tracking platform > PCNA sliding clamp loader complex

Genes assigned to this bin (1):
- V3.Lp_chr6_0G17408
